RNA processing > pre-mRNA splicing
Fragaria vesca, MapMan bin assignment (PLAZA 5.0)

Identifier: 16.2
Parent bin: RNA processing
Child terms with annotated genes: RNA processing > pre-mRNA splicing > U2-type-intron-specific major spliceosome (67); RNA processing > pre-mRNA splicing > U1/U2/U4/U5-associated Sm accessory ribonucleoprotein complex (10); RNA processing > pre-mRNA splicing > U6-associated LSm accessory ribonucleoprotein complex (10); RNA processing > pre-mRNA splicing > U12-type-intron-specific minor spliceosome (10); RNA processing > pre-mRNA splicing > spliceosome-associated non-snRNP MOS4-associated complex (MAC) (27); RNA processing > pre-mRNA splicing > spliceosome-associated non-snRNP factor activities (24); RNA processing > pre-mRNA splicing > spliceosome assembly and disassembly (21); RNA processing > pre-mRNA splicing > intron-lariat-RNA degrading (2)

RNA processing > pre-mRNA splicing > U2-type-intron-specific major spliceosome (67):
FvH4_7g05370, FvH4_3g00980, FvH4_4g37070, FvH4_5g27361, FvH4_1g18180, FvH4_6g17780, FvH4_7g20820, FvH4_3g06350, FvH4_7g27480, FvH4_4g07440, FvH4_6g03150, FvH4_1g22860, FvH4_4g10290, FvH4_4g36700, FvH4_5g26450, FvH4_7g03790, FvH4_4g01940, FvH4_2g03330, FvH4_3g29970, FvH4_1g03460, FvH4_2g25850, FvH4_6g31120, FvH4_5g06370, FvH4_3g04890, FvH4_5g06110,
FvH4_2g24650, FvH4_3g38910, FvH4_4g34570, FvH4_7g05750, FvH4_7g20980, FvH4_1g13450, FvH4_7g06390, FvH4_3g04740, FvH4_7g27230, FvH4_6g29610, FvH4_5g27830, FvH4_2g20550, FvH4_6g45300, FvH4_2g32680, FvH4_4g34571, FvH4_5g13030, FvH4_5g31520, FvH4_3g22750, FvH4_3g24440, FvH4_2g12040, FvH4_6g07240, FvH4_6g00250, FvH4_3g10030, FvH4_2g13420, FvH4_3g39900,
FvH4_5g28470, FvH4_6g33220, FvH4_4g10642, FvH4_3g40414, FvH4_1g28630, FvH4_2g14010, FvH4_6g43880, FvH4_7g22430, FvH4_2g41230, FvH4_4g07990, FvH4_1g13680, FvH4_6g11260, FvH4_4g21991, FvH4_6g24750, FvH4_1g17710, FvH4_6g16880, FvH4_7g10600

RNA processing > pre-mRNA splicing > U1/U2/U4/U5-associated Sm accessory ribonucleoprotein complex (10):
FvH4_1g13940, FvH4_2g23760, FvH4_2g37310, FvH4_4g08420, FvH4_5g05920, FvH4_5g18870, FvH4_5g33040, FvH4_6g19160, FvH4_7g02280, FvH4_7g09330

RNA processing > pre-mRNA splicing > U6-associated LSm accessory ribonucleoprotein complex (10):
FvH4_1g00440, FvH4_1g09010, FvH4_1g24390, FvH4_2g13861, FvH4_2g25520, FvH4_3g16480, FvH4_4g16190, FvH4_6g35080, FvH4_7g00800, FvH4_7g03730

RNA processing > pre-mRNA splicing > U12-type-intron-specific minor spliceosome (10):
FvH4_3g23340, FvH4_5g38930, FvH4_7g15540, FvH4_4g12800, FvH4_5g28020, FvH4_7g18730, FvH4_6g08160, FvH4_2g33570, FvH4_3g32950, FvH4_6g01260

RNA processing > pre-mRNA splicing > spliceosome-associated non-snRNP MOS4-associated complex (MAC) (27):
FvH4_4g12620, FvH4_4g11590, FvH4_7g02390, FvH4_6g18160, FvH4_3g03910, FvH4_7g09040, FvH4_5g17030, FvH4_4g18400, FvH4_4g04520, FvH4_3g31400, FvH4_3g03250, FvH4_4g23450, FvH4_5g19590, FvH4_4g34510, FvH4_4g35450, FvH4_1g05870, FvH4_5g04070, FvH4_6g01950, FvH4_4g36530, FvH4_2g15441, FvH4_7g32690, FvH4_7g32673, FvH4_3g22160, FvH4_2g30610, FvH4_7g07370,
FvH4_3g04150, FvH4_4g36560

RNA processing > pre-mRNA splicing > spliceosome-associated non-snRNP factor activities (24):
FvH4_1g09440, FvH4_2g14240, FvH4_2g21480, FvH4_2g25670, FvH4_2g31470, FvH4_2g36630, FvH4_3g45331, FvH4_4g03640, FvH4_4g16920, FvH4_4g27640, FvH4_4g34770, FvH4_5g13320, FvH4_5g32860, FvH4_6g06650, FvH4_6g14771, FvH4_6g21490, FvH4_6g48200, FvH4_7g13160, FvH4_7g17090, FvH4_7g20711, FvH4_7g28991, FvH4_7g31120, FvH4_7g32221, FvH4_7g32850

RNA processing > pre-mRNA splicing > spliceosome assembly and disassembly (21):
- FvH4_1g06770
- FvH4_1g07870
- FvH4_1g26860
- FvH4_2g13750
- FvH4_2g20600
- FvH4_2g29210
- FvH4_3g13400
- FvH4_3g27090
- FvH4_4g11290
- FvH4_4g11730
- FvH4_4g24000
- FvH4_4g28100
- FvH4_4g29860
- FvH4_5g13990
- FvH4_5g14240
- FvH4_5g21940
- FvH4_5g26270
- FvH4_5g27320
- FvH4_6g00860
- FvH4_6g29970
- FvH4_6g47200

RNA processing > pre-mRNA splicing > intron-lariat-RNA degrading (2):
- FvH4_6g29560
- FvH4_2g41360
